A KEGG organism pathway
Organism: Bacillus haikouensis (Prokaryotes > Bacteria > Bacilli > Bacillus)
The steps and any description are KEGG's general ones. This genome's genes are matched to them by orthology.

[Reactions]
* L-Tyrosine <=> 3-(4-Hydroxyphenyl)pyruvate. L-Tyrosine + 2-Oxoglutarate <=> 3-(4-Hydroxyphenyl)pyruvate + L-Glutamate (R00734, EC 2.6.1.1, 2.6.1.9). Catalysed by aspartate aminotransferase: KJK41_14135; histidinol-phosphate aminotransferase: KJK41_14275, KJK41_02330.
* Prephenate => 3-(4-Hydroxyphenyl)pyruvate. Prephenate + NAD+ <=> 3-(4-Hydroxyphenyl)pyruvate + CO2 + NADH + H+ (R01728, EC 1.3.1.12). Catalysed by prephenate dehydrogenase: KJK41_14270.

[Compounds on the reference map, across all species]
L-Tyrosine; L-Proline; Prephenate; 3-(4-Hydroxyphenyl)pyruvate; Coumermycin A1; Novobiocin; Clorobiocin; 3-Dimethylallyl-4-hydroxyphenylpyruvate; 3-Dimethylallyl-4-hydroxymandelic acid; 3-Dimethylallyl-4-hydroxybenzoate; 3-Dimethylallyl-4-hydroxybenzaldehyde; 3-Dimethylallyl-beta-hydroxy-L-tyrosyl-[pcp]; L-Tyrosyl-[pcp]; beta-Hydroxy-L-tyrosyl-[pcp]; beta-Keto-L-tyrosyl-[pcp]; 2-Hydroxy-beta-keto-L-tyrosyl-[pcp]; 3-Amino-4,7-dihydroxycoumarin; 3-Amino-4,7-dihydroxy-8-chlorocoumarin; L-Prolyl-[pcp]; Chlorobiocic acid; Novclobiocin 105; Novclobiocin 104; Novobiocic acid; Demethyldecarbamoylnovobiocin; Decarbamoylnovobiocin; 3-Methylpyrrole-2,4-dicarboxylic acid; Coumermic acid; Coumermycin D; dTDP-5-dimethyl-L-lyxose; Pyrrole-2-carbonyl-[pcp]; 8-Demethylnovobiocic acid; 5-[[(4,7-Dihydroxy-2-oxo-2H-1-benzopyran-3-yl)amino]carbonyl]-4-methyl-1H-pyrrole-3-carboxylate

This pathway is Novobiocin biosynthesis - Bacillus haikouensis.
KEGG pathway bhai00401
Class: Metabolism > Biosynthesis of other secondary metabolites

[Related pathways]
* Arginine and proline metabolism; Phenylalanine, tyrosine and tryptophan biosynthesis
